Timm10b
Organism: Rattus norvegicus (translated from human by orthology)
Evidence: text mining, prediction, high-throughput screens or automatic expansion of pathway diagrams; not curated as such by hand
Identifier: A0A096MK46

Text-mined or predicted regulation:
- Transcription factors without a cited paper, each regulates transcription of Timm10b: Hnf4a [PAZAR, DoRothEA confidence D]; Srebf1 [ReMap, DoRothEA confidence D]